# Phytohormone action > strigolactone > perception and signal transduction > signal transducer (KUF1)

Organism: Solanum lycopersicum
Source: MapMan bin assignment (MapMan store resource 539)

Genes assigned to this bin (3):
- Solyc08g005930
- LOC101252431 (F-box/kelch-repeat protein SKIP25-like)
- LOC101263633 (F-box/kelch-repeat protein SKIP25-like)

Identifier: 11.9.2.4
Parent bin: Phytohormone action > strigolactone > perception and signal transduction
